Nucleotide Salvage Pathway in Allosalinactinospora lopnorensis CA15 2
Subsystem of EMBL GEMs Allosalinactinospora lopnorensis CA15 2, a genome-scale metabolic model of Allosalinactinospora lopnorensis CA15 2. It holds 76 reactions and 52 genes.
The model file names no subsystems; reactions are grouped by the subsystem or pathway that their identifiers have in BiGG, VMH, KEGG or MetaCyc, so a group may be only a fragment of its pathway.

1. Adenosine deaminase, EC 3.5.4.4
   Adenosine + H+ + H2O => Inosine + Ammonium  (cytosol)
   Genes: WP_046469837.1 or WP_046470614.1 or WP_082126886.1

2. Inosine hydrolase, EC 3.2.2.8
   H2O + Inosine => Hypoxanthine + D-Ribose  (cytosol)
   Genes: WP_046468503.1

3. Hypoxanthine dehydrogenase, EC 1.17.1.4
   H2O + Hypoxanthine + Nicotinamide adenine dinucleotide => H+ + Nicotinamide adenine dinucleotide - reduced + Xanthine  (cytosol)
   Genes: WP_046472185.1 or WP_046472232.1

4. Purine-nucleoside phosphorylase (Xanthosine), EC 2.4.2.1
   Phosphate + Xanthosine <=> Alpha-D-Ribose 1-phosphate + Xanthine  (cytosol)
   Genes: WP_046471722.1

5. Purine-nucleoside phosphorylase (Adenosine), EC 2.4.2.1
   Adenosine + Phosphate <=> Adenine + Alpha-D-Ribose 1-phosphate  (cytosol)
   Genes: WP_046471722.1

6. Adenine phosphoribosyltransferase, EC 2.4.2.8
   Adenine + 5-Phospho-alpha-D-ribose 1-diphosphate => AMP + Diphosphate  (cytosol)
   Genes: WP_046470223.1 or WP_046470507.1

7. Purine-nucleoside phosphorylase (Deoxyadenosine), EC 2.4.2.1
   Deoxyadenosine + Phosphate <=> 2-Deoxy-D-ribose 1-phosphate + Adenine  (cytosol)
   Genes: WP_046471722.1

8. Purine-nucleoside phosphorylase (Deoxyguanosine), EC 2.4.2.4
   Deoxyguanosine + Phosphate <=> 2-Deoxy-D-ribose 1-phosphate + Guanine  (cytosol)
   Genes: WP_046471722.1

9. Purine-nucleoside phosphorylase (Deoxyinosine), EC 2.4.2.4
   Deoxyinosine + Phosphate <=> 2-Deoxy-D-ribose 1-phosphate + Hypoxanthine  (cytosol)
   Genes: WP_046471722.1

10. Thymidine phosphorylase, EC 2.4.2.4
   Phosphate + Thymidine <=> 2-Deoxy-D-ribose 1-phosphate + Thymine  (cytosol)
   Genes: WP_046471728.1

11. Hypoxanthine phosphoribosyltransferase (Hypoxanthine), EC 2.4.2.8
   Hypoxanthine + 5-Phospho-alpha-D-ribose 1-diphosphate => IMP + Diphosphate  (cytosol)
   Genes: WP_046468605.1 or WP_046470507.1 or WP_046471892.1

12. Purine-nucleoside phosphorylase (Inosine), EC 2.4.2.15
   Inosine + Phosphate <=> Hypoxanthine + Alpha-D-Ribose 1-phosphate  (cytosol)
   Genes: WP_046471722.1

13. Purine-nucleoside phosphorylase (Guanosine), EC 2.4.2.15
   Guanosine + Phosphate <=> Guanine + Alpha-D-Ribose 1-phosphate  (cytosol)
   Genes: WP_046471722.1

14. Guanine deaminase, EC 3.5.4.3
   Guanine + H+ + H2O => Ammonium + Xanthine  (cytosol)
   Genes: WP_046472184.1

15. Xanthine dehydrogenase, EC 1.17.1.4
   H2O + Nicotinamide adenine dinucleotide + Xanthine => H+ + Nicotinamide adenine dinucleotide - reduced + Urate  (cytosol)
   Genes: WP_046472185.1 or WP_046472232.1

16. Xanthine phosphoribosyltransferase, EC 2.4.2.8
   5-Phospho-alpha-D-ribose 1-diphosphate + Xanthine => Diphosphate + Xanthosine 5'-phosphate  (cytosol)
   Genes: WP_046470507.1 or WP_046471892.1

17. 5'-nucleotidase (XMP), EC 3.1.3.5
   H2O + Xanthosine 5'-phosphate => Phosphate + Xanthosine  (cytosol)

18. Xanthosine hydrolase, EC 3.2.2.1
   H2O + Xanthosine => D-Ribose + Xanthine  (cytosol)
   Genes: WP_046468503.1

19. Guanine phosphoribosyltransferase, EC 2.4.2.8
   Guanine + 5-Phospho-alpha-D-ribose 1-diphosphate => GMP + Diphosphate  (cytosol)
   Genes: WP_046468605.1 or WP_046470507.1 or WP_046471892.1

20. Guanylate kinase (GMP:ATP), EC 2.7.4.8
   ATP + GMP <=> ADP + GDP  (cytosol)
   Genes: WP_046470946.1

21. Adenylate kinase, EC 2.7.4.3
   AMP + ATP <=> 2 ADP  (cytosol)
   Genes: WP_046470654.1

22. Adentylate kinase (GTP), EC 2.7.4.4
   AMP + GTP <=> ADP + GDP  (cytosol)
   Genes: WP_046470654.1

23. Adentylate kinase (ITP)
   AMP + ITP <=> ADP + IDP  (cytosol)
   Genes: WP_046470654.1

24. Adenosine kinase, EC 2.7.1.74
   Adenosine + ATP => ADP + AMP + H+  (cytosol)
   Genes: WP_046470654.1 or WP_046471031.1

25. Ap4A synthetase, EC 2.7.7
   2 ATP + H+ => P1,P4-Bis(5'-adenosyl) tetraphosphate + Diphosphate  (cytosol)
   Genes: WP_046468615.1

26. Ap4A hydrolase, EC 3.6.1.41
   P1,P4-Bis(5'-adenosyl) tetraphosphate + H2O => 2 ADP + 2 H+  (cytosol)
   Genes: WP_046470087.1

27. Cytosine deaminase, EC 3.5.4.1
   Cytosine + H+ + H2O => Ammonium + Uracil  (cytosol)
   Genes: WP_046468707.1 or WP_046470349.1

28. Uracil phosphoribosyltransferase, EC 2.4.2.9
   5-Phospho-alpha-D-ribose 1-diphosphate + Uracil => Diphosphate + UMP  (cytosol)
   Genes: WP_082126966.1

29. 5'-nucleotidase (UMP), EC 3.1.3.5
   H2O + UMP => Phosphate + Uridine  (cytosol)
   Genes: WP_052745607.1 or WP_082126904.1

30. Uridine kinase  ATPUridine, EC 2.7.1.48
   ATP + Uridine => ADP + H+ + UMP  (cytosol)
   Genes: WP_046471883.1

31. UMP kinase, EC 2.7.4.4
   ATP + UMP <=> ADP + UDP  (cytosol)
   Genes: WP_046468020.1 or WP_046468612.1 or WP_046471175.1

32. Uridine kinase (GTP:Uridine), EC 2.7.1.48
   GTP + Uridine => GDP + H+ + UMP  (cytosol)
   Genes: WP_046471883.1

33. Cytidine deaminase, EC 3.5.4.5
   Cytidine + H+ + H2O => Ammonium + Uridine  (cytosol)
   Genes: WP_046471727.1

34. ATP:cytidine 5'-phosphotransferase, EC 2.7.1.48
   ATP + Cytidine => ADP + CMP + H+  (cytosol)
   Genes: WP_046471883.1

35. Cytidine kinase (GTP), EC 2.7.1.48
   Cytidine + GTP => CMP + GDP + H+  (cytosol)
   Genes: WP_046471883.1

36. Cytidylate kinase (CMP), EC 2.7.4.25
   ATP + CMP <=> ADP + CDP  (cytosol)
   Genes: WP_046468612.1 or WP_046471175.1

37. Nucleoside-diphosphate kinase (ATP:CDP), EC 2.7.4.6
   ATP + CDP <=> ADP + CTP  (cytosol)
   Genes: WP_046469526.1

38. Nucleoside triphosphate pyrophosphorylase (ctp), EC 3.6.1.8
   CTP + H2O => CMP + H+ + Diphosphate  (cytosol)
   Genes: WP_082126980.1

39. Ribonucleoside-diphosphate reductase (CDP), EC 1.17.4.1
   CDP + Reduced thioredoxin => DCDP + H2O + Oxidized thioredoxin  (cytosol)
   Genes: WP_046468689.1 or (WP_046470808.1 and WP_046470809.1)

40. Cytidylate kinase (dCMP), EC 2.7.4.25
   ATP + DCMP <=> ADP + DCDP  (cytosol)
   Genes: WP_046471175.1

41. Nucleoside-diphosphate kinase (ATP:dCDP), EC 2.7.4.6
   ATP + DCDP <=> ADP + DCTP  (cytosol)
   Genes: WP_046469526.1

42. DCTP deaminase, EC 3.5.4.13
   DCTP + H+ + H2O => DUTP + Ammonium  (cytosol)
   Genes: WP_046470060.1

43. DUTP diphosphatase, EC 3.6.1.23
   DUTP + H2O => DUMP + H+ + Diphosphate  (cytosol)
   Genes: WP_046471202.1 or WP_046472489.1 or WP_082127050.1

44. 5'-nucleotidase (dUMP), EC 3.1.3.89
   DUMP + H2O => Deoxyuridine + Phosphate  (cytosol)
   Genes: WP_052745607.1 or WP_082126904.1

45. Deoxyuridine kinase (ATP:Deoxyuridine), EC 2.7.1.21
   ATP + Deoxyuridine => ADP + DUMP + H+  (cytosol)

46. Thymidylate synthase, EC 2.1.1.45
   DUMP + 5,10-Methylenetetrahydrofolate => 7,8-Dihydrofolate + DTMP  (cytosol)
   Genes: WP_046468182.1

47. DTMP kinase, EC 2.7.4.9
   ATP + DTMP <=> ADP + DTDP  (cytosol)

48. Nucleoside-diphosphate kinase (ATP:dTDP), EC 2.7.4.6
   ATP + DTDP <=> ADP + DTTP  (cytosol)
   Genes: WP_046469526.1

49. Nucleoside triphosphate pyrophosphorylase (dttp), EC 3.6.1.19
   DTTP + H2O => DTMP + H+ + Diphosphate  (cytosol)
   Genes: WP_046472489.1 or WP_082127050.1

50. 5'-nucleotidase (dTMP), EC 3.1.3.89
   DTMP + H2O => Phosphate + Thymidine  (cytosol)
   Genes: WP_052745607.1 or WP_082126904.1

51. Thymidine kinase (ATP:thymidine), EC 2.7.1.21
   ATP + Thymidine => ADP + DTMP + H+  (cytosol)

52. Uridylate kinase (dUMP), EC 2.7.4.9
   ATP + DUMP <=> ADP + DUDP  (cytosol)
   Genes: WP_046471175.1

53. Nucleoside-diphosphate kinase (ATP:dUDP), EC 2.7.4.6
   ATP + DUDP <=> ADP + DUTP  (cytosol)
   Genes: WP_046469526.1

54. Nucleoside triphosphate pyrophosphorylase (dctp), EC 3.6.1.65
   DCTP + H2O => DCMP + H+ + Diphosphate  (cytosol)
   Genes: WP_046472489.1 or WP_082126980.1 or WP_082127050.1

55. Deoxyadenosine deaminase, EC 3.5.4.4
   Deoxyadenosine + H+ + H2O => Deoxyinosine + Ammonium  (cytosol)
   Genes: WP_046469837.1 or WP_046470614.1

56. Diguanylate cyclase
   2 GTP => 2 Diphosphate + Cyclic diguanosine monophosphate  (cytosol)
   Genes: WP_046468094.1 or WP_046469503.1 or WP_046469769.1 or WP_046469941.1 or WP_046471205.1 or WP_046472360.1 or WP_082126757.1

57. GTP diphosphohydrolase, EC 3.6.1.5
   GTP + 2 H2O => GMP + 2 H+ + 2 Phosphate  (cytosol)
   Genes: WP_046470224.1

58. GTP amine hydrolysis (spontaneous)
   GTP + H+ + H2O => Ammonium + XTP  (cytosol)
   Genes: none (spontaneous)

59. Nucleoside triphosphate pyrophosphorylase (xtp), EC 3.6.1.66
   H2O + XTP => H+ + Diphosphate + Xanthosine 5'-phosphate  (cytosol)
   Genes: WP_046470159.1

60. Linear diguanylate phosphodiesterase
   H2O + 5-Phosphoguanylyl(3->5)guanosine => 2 GMP + H+  (cytosol)

61. Malonic semialdehyde reductase, EC 1.1.1.298
   H+ + Malonate semialdehyde + Nicotinamide adenine dinucleotide phosphate - reduced => 3-Hydroxypropanoate + Nicotinamide adenine dinucleotide phosphate  (cytosol)
   Genes: WP_046472358.1

62. Nucleoside-diphosphate kinase (ATP:GDP), EC 2.7.4.6
   ATP + GDP <=> ADP + GTP  (cytosol)
   Genes: WP_046469526.1

63. Nucleoside-diphosphate kinase (ATP:UDP), EC 2.7.4.6
   ATP + UDP <=> ADP + UTP  (cytosol)
   Genes: WP_046469526.1

64. Nicotinate-nucleotide adenylyltransferase, EC 2.7.7.18
   ATP + H+ + Nicotinate D-ribonucleotide <=> Deamino-NAD+ + Diphosphate  (cytosol)
   Genes: WP_082127174.1

65. Nucleoside triphosphate pyrophosphorylase (gtp), EC 3.6.1.8
   GTP + H2O => GMP + H+ + Diphosphate  (cytosol)
   Genes: WP_046470534.1

66. Nucleoside triphosphate tripolyhydrolase
   GTP + H2O => Guanosine + Inorganic triphosphate  (cytosol)
   Genes: WP_046469045.1

67. Ribonucleoside-diphosphate reductase (ADP), EC 1.17.4.1
   ADP + Reduced thioredoxin => DADP + H2O + Oxidized thioredoxin  (cytosol)
   Genes: WP_046468689.1 or (WP_046470808.1 and WP_046470809.1)

68. Deoxyadenylate kinase, EC 2.7.4.3
   ATP + DAMP <=> ADP + DADP  (cytosol)
   Genes: WP_046470654.1

69. Nucleoside-diphosphate kinase (ATP:dADP), EC 2.7.4.6
   ATP + DADP <=> ADP + DATP  (cytosol)
   Genes: WP_046469526.1

70. Nucleoside triphosphate pyrophosphorylase (datp), EC 3.6.1.19
   DATP + H2O => DAMP + H+ + Diphosphate  (cytosol)
   Genes: WP_046470576.1

71. Ribonucleoside-diphosphate reductase (GDP), EC 1.17.4.1
   GDP + Reduced thioredoxin => DGDP + H2O + Oxidized thioredoxin  (cytosol)
   Genes: WP_046468689.1 or (WP_046470808.1 and WP_046470809.1)

72. Deoxyguanylate kinase (dGMP:ATP), EC 2.7.4.8
   ATP + DGMP <=> ADP + DGDP  (cytosol)
   Genes: WP_046470946.1

73. Nucleoside-diphosphate kinase (ATP:dGDP), EC 2.7.4.6
   ATP + DGDP <=> ADP + DGTP  (cytosol)
   Genes: WP_046469526.1

74. Nucleoside triphosphate pyrophosphorylase (dgtp), EC 3.6.1.19
   DGTP + H2O => DGMP + H+ + Diphosphate  (cytosol)
   Genes: WP_046470534.1

75. Nucleoside triphosphate tripolyhydrolase, EC 3.1.5.1
   DGTP + H2O => Deoxyguanosine + Inorganic triphosphate  (cytosol)
   Genes: WP_046469045.1

76. Ribonucleoside-diphosphate reductase (UDP), EC 1.17.4.1
   Reduced thioredoxin + UDP => DUDP + H2O + Oxidized thioredoxin  (cytosol)
   Genes: WP_046468689.1 or (WP_046470808.1 and WP_046470809.1)